Thyroid hormone biosynthesis in Junco hyemalis

Class: Hormone biosynthesis. Proteins placed by automatic annotation (unreviewed entries).

Member: NAD(P)H oxidase (H2O2-forming) (EC 1.6.3.1). Genes: ENSJHYG00000013933.1 (A0A8C5JGT4)
  NADH + O2 + H(+) = H2O2 + NAD(+) [RHEA:11264]
  NADPH + O2 + H(+) = H2O2 + NADP(+) [RHEA:11260]
Member: iodide peroxidase (EC 1.11.1.8). Genes: ENSJHYG00000011579.1 (A0A8C5J7C2)
  [thyroglobulin]-3-iodo-L-tyrosine + iodide + H2O2 + H(+) = [thyroglobulin]-3,5-diiodo-L-tyrosine + 2 H2O [RHEA:48960]
  2 [thyroglobulin]-3,5-diiodo-L-tyrosine + H2O2 = [thyroglobulin]-L-thyroxine + [thyroglobulin]-dehydroalanine + 2 H2O [RHEA:48964]
  2 iodide + H2O2 + 2 H(+) = diiodine + 2 H2O [RHEA:23336]
  [thyroglobulin]-3-iodo-L-tyrosine + [thyroglobulin]-3,5-diiodo-L-tyrosine + H2O2 = [thyroglobulin]-3,3',5-triiodo-L-thyronine + [thyroglobulin]-dehydroalanine + 2 H2O [RHEA:48968]
  [thyroglobulin]-L-tyrosine + iodide + H2O2 + H(+) = [thyroglobulin]-3-iodo-L-tyrosine + 2 H2O [RHEA:48956]
